MapMan bin: Cell cycle organisation > organelle division > mitochondrion and peroxisome division > division factor (PMD)
Species: Brassica napus
Database: MapMan bin assignment (PLAZA 5.0)
Identifier: 13.6.2.3
Parent bin: Cell cycle organisation > organelle division > mitochondrion and peroxisome division

Genes assigned to this bin (5):
C05p04790, A05p03170, C04p03820, A10p05180, A07p24380
